Cholesterol metabolism in Enorma massiliensis ERR1022365
Subsystem of AGORA2 Enorma massiliensis ERR1022365, a genome-scale metabolic model of Enorma massiliensis ERR1022365, version 2.01. It holds 3 reactions and 1 gene.

reaction | equation | compartment | EC | gene rule | PMID
DMATT: Dimethylallyltranstransferase | Dimethylallyl diphosphate + Isopentenyl diphosphate => Geranyl diphosphate + Diphosphate | cytosol | 2.5.1.1 | - | -
GRTT: Geranyltranstransferase | Geranyl diphosphate + Isopentenyl diphosphate => Farnesyl diphosphate + Diphosphate | cytosol | 2.5.1.10 | - | -
FT: Farnesyltranstransferase (Trans, Trans, Cis-Geranylgeranyl Diphosphate-Generating) | Farnesyl diphosphate + Isopentenyl diphosphate => Diphosphate + trans,trans,cis-Geranylgeranyl diphosphate | cytosol | 2.5.1.- | ERR1022365.contigs.RAST.CDS.1967 | -